Clostridium botulinum FE9508BRB
===============================

Carbohydrate-active enzymes of this genome, by CAZy family (locus or protein name [GenBank protein]).
Taxonomy ID: 1491
Lineage: cellular organisms; Bacteria; Bacillati; Bacillota; Clostridia; Eubacteriales; Clostridiaceae; Clostridium; group; Clostridium botulinum
Glycoside Hydrolases (GH) in 28 proteins; GlycosylTransferases (GT) in 43 proteins; Carbohydrate Esterases (CE) in 7 proteins; Carbohydrate-Binding Modules (CBM) in 11 proteins

GH1 (2): MHI66_002897 (fragment) [WCJ78987.1]; MHI66_001245 [WCJ78332.1]
GH4 (4): MHI66_003462 [WCJ76884.1]; MHI66_000302 [WCJ77434.1]; MHI66_000312 [WCJ77444.1]; MHI66_000322 [WCJ77453.1]
GH13 (2): MHI66_001694 [WCJ78764.1]; MHI66_002010 (TreC) [WCJ75525.1]
GH14+CBM20 (1): MHI66_001246 [WCJ78333.1]
GH18 (3): MHI66_001614 (fragment) [WCJ78685.1]; MHI66_000816 [WCJ77926.1]; MHI66_002901 [WCJ76373.1]
GH18+CBM5+CBM5 (1): MHI66_001136 [WCJ78226.1]
GH23 (2): MHI66_003100 [WCJ76559.1]; MHI66_003374 [WCJ76797.1]
GH25 (1): MHI66_003922 [WCJ79198.1]
GH30 (1): MHI66_001243 [WCJ78330.1]
GH73 (2): MHI66_001783 [WCJ78846.1]; MHI66_003202 [WCJ76657.1]
GH113 (1): MHI66_001344 [WCJ78427.1]
GH170 (2): MHI66_001393 [WCJ78473.1]; MHI66_003456 [WCJ76878.1]
GHnc (3): MHI66_003200 [WCJ76655.1]; MHI66_001440 [WCJ78514.1]; MHI66_002852 [WCJ76326.1]
GT2 (16): MHI66_001814 [WCJ78876.1]; MHI66_002075 [WCJ78967.1]; MHI66_002799 [WCJ76273.1]; MHI66_002691 [WCJ76166.1]; MHI66_002796 [WCJ76270.1]; MHI66_002777 [WCJ76251.1]; MHI66_003217 [WCJ76672.1]; MHI66_002780 [WCJ76254.1]; MHI66_001342 [WCJ78425.1]; MHI66_002102 [WCJ75610.1]; MHI66_002076 [WCJ75585.1]; MHI66_002612 [WCJ76091.1]; MHI66_000330 [WCJ77461.1]; MHI66_002779 [WCJ76253.1]; MHI66_002079 [WCJ75588.1]; MHI66_002781 [WCJ76255.1]
GT2+GT4 (1): MHI66_002103 [WCJ75611.1]
GT4 (9): MHI66_002771 [WCJ76245.1]; MHI66_003191 [WCJ76646.1]; MHI66_003189 [WCJ76644.1]; MHI66_000131 [WCJ77279.1]; MHI66_000136 [WCJ77284.1]; MHI66_003729 [WCJ77119.1]; MHI66_003187 [WCJ76642.1]; MHI66_003186 [WCJ76641.1]; MHI66_002778 [WCJ76252.1]
GT26 (1): MHI66_003182 [WCJ76637.1]
GT28 (2): MHI66_000148 [WCJ77296.1]; MHI66_002830 [WCJ76304.1]
GT51 (1): MHI66_003173 [WCJ76628.1]
GT84+GH189+GH94 (1): MHI66_003434 [WCJ76856.1]
GT100 (1): MHI66_002758 [WCJ76232.1]
GT111 (1): MHI66_002759 [WCJ76233.1]
GT119 (4): MHI66_001551 (SpovE) [WCJ78622.1]; MHI66_003506 [WCJ76921.1]; MHI66_003083 (RodA) [WCJ76545.1]; MHI66_000720 (RodA) [WCJ77834.1]
GT121 (1): MHI66_003188 [WCJ76643.1]
GT132 (1): MHI66_003193 [WCJ76648.1]
GTnc (3): MHI66_002773 (PseG) [WCJ76247.1]; MHI66_003192 [WCJ76647.1]; MHI66_002756 [WCJ76230.1]
CE4 (6): MHI66_000248 [WCJ77387.1]; MHI66_000381 [WCJ77510.1]; MHI66_002870 [WCJ76344.1]; MHI66_003181 (PdaA) [WCJ76636.1]; MHI66_003253 (PdaB) [WCJ76702.1]; MHI66_002847 [WCJ76321.1]
CE9 (1): MHI66_002903 (NagA) [WCJ76375.1]
CBM5 (1): MHI66_002112 [WCJ75619.1]
CBM12 (2): MHI66_001980 [WCJ75496.1]; MHI66_001613 [WCJ78684.1]
CBM13+CBM13 (1): MHI66_003860 [WCJ79138.1]
CBM50 (4): MHI66_001772 (SafA) [WCJ78835.1]; MHI66_002433 [WCJ75921.1]; MHI66_001420 [WCJ78498.1]; MHI66_000140 [WCJ77288.1]
CBM50+CBM50+GH18 (1): MHI66_001254 [WCJ78341.1]